GMP biosynthesis in Burkholderia thailandensis E264

Class: Purine metabolism. Proteins placed by automatic annotation (unreviewed entries).

Sub-pathway: GMP from XMP (L-Gln route)
Step 1 of 1: GMP synthase (glutamine-hydrolyzing) (EC 6.3.5.2). Genes: guaA (BTH_I2058, Q2SWW7)
  XMP + L-glutamine + ATP + H2O = GMP + L-glutamate + AMP + diphosphate + 2 H(+) [RHEA:11680]
